Organism: Polynucleobacter aenigmaticus. Proteins placed by automatic annotation (unreviewed entries).

Sub-pathway: 5-aminolevulinate from L-glutamyl-tRNA(Glu)
Step 1 of 2: glutamyl-tRNA reductase (EC 1.2.1.70). Genes: hemA (CBI30_09660, A0A254Q1T1)
  (S)-4-amino-5-oxopentanoate + tRNA(Glu) + NADP(+) = L-glutamyl-tRNA(Glu) + NADPH + H(+) [RHEA:12344]
Step 2 of 2: glutamate-1-semialdehyde 2,1-aminomutase (EC 5.4.3.8). Genes: hemL (CBI30_09200, A0A254PYI6)
  (S)-4-amino-5-oxopentanoate = 5-aminolevulinate [RHEA:14265]

Sub-pathway: coproporphyrinogen-III from 5-aminolevulinate
Step 1 of 4: porphobilinogen synthase (EC 4.2.1.24). Genes: CBI30_02310 (A0A254Q4T7)
  2 5-aminolevulinate = porphobilinogen + 2 H2O + H(+) [RHEA:24064]
Step 2 of 4: hydroxymethylbilane synthase (EC 2.5.1.61). Genes: hemC (CBI30_02840, A0A254Q0Y3)
  4 porphobilinogen + H2O = hydroxymethylbilane + 4 NH4(+) [RHEA:13185]
Step 3 of 4: uroporphyrinogen-III synthase (EC 4.2.1.75). Genes: CBI30_02835 (A0A254QB67)
  hydroxymethylbilane = uroporphyrinogen III + H2O [RHEA:18965]
Step 4 of 4: uroporphyrinogen decarboxylase (EC 4.1.1.37). Genes: hemE (CBI30_01950, A0A254Q6W9)
  uroporphyrinogen III + 4 H(+) = coproporphyrinogen III + 4 CO2 [RHEA:19865]

Sub-pathway: protoporphyrinogen-IX from coproporphyrinogen-III (AdoMet route)
Step 1 of 1: coproporphyrinogen dehydrogenase (EC 1.3.98.3). Genes: CBI30_10670 (A0A254PXE6)
  coproporphyrinogen III + 2 S-adenosyl-L-methionine = protoporphyrinogen IX + 2 5'-deoxyadenosine + 2 L-methionine + 2 CO2 [RHEA:15425]

Sub-pathway: protoporphyrinogen-IX from coproporphyrinogen-III (O2 route)
Step 1 of 1: coproporphyrinogen oxidase (EC 1.3.3.3). Genes: hemF (CBI30_03180, A0A254Q194)
  coproporphyrinogen III + O2 + 2 H(+) = protoporphyrinogen IX + 2 CO2 + 2 H2O [RHEA:18257]

Sub-pathway: protoporphyrin-IX from protoporphyrinogen-IX
Step 1 of 1. Genes: CBI30_09185 (A0A254PUV4)
  protoporphyrinogen IX + 3 A = protoporphyrin IX + 3 AH2 [RHEA:62000]

Pathway: protoporphyrin-IX biosynthesis (porphyrin-containing compound metabolism) in Polynucleobacter aenigmaticus.
